Organism: Rubellimicrobium thermophilum DSM 16684. Proteins placed by automatic annotation (unreviewed entries).

Sub-pathway: UDP-N-acetyl-alpha-D-glucosamine from N-acetyl-alpha-D-glucosamine 1-phosphate
Step 1 of 1: UDP-N-acetylglucosamine diphosphorylase (EC 2.7.7.23); glucosamine-1-phosphate N-acetyltransferase (EC 2.3.1.157); glutamine--fructose-6-phosphate transaminase (isomerizing) (EC 2.6.1.16). Genes: glmU (ruthe_00769, S9SB63)
  N-acetyl-alpha-D-glucosamine 1-phosphate + UTP + H(+) = UDP-N-acetyl-alpha-D-glucosamine + diphosphate [RHEA:13509]
  alpha-D-glucosamine 1-phosphate + acetyl-CoA = N-acetyl-alpha-D-glucosamine 1-phosphate + CoA + H(+) [RHEA:13725]
  D-fructose 6-phosphate + L-glutamine = D-glucosamine 6-phosphate + L-glutamate [RHEA:13237]

Pathway: UDP-N-acetyl-alpha-D-glucosamine biosynthesis (nucleotide-sugar biosynthesis) in Rubellimicrobium thermophilum DSM 16684.
